Tetrahydrobiopterin biosynthesis in Anopheles minimus

Class: Cofactor biosynthesis. Proteins placed by automatic annotation (unreviewed entries).

Other members. Genes: AMIN001369 (A0A182VTH8)
